# Klebsiella michiganensis 53828CZ

Carbohydrate-active enzymes of this genome, by CAZy family (locus or protein name [GenBank protein]).
Taxonomy ID: 1134687
Lineage: cellular organisms; Bacteria; Pseudomonadati; Pseudomonadota; Gammaproteobacteria; Enterobacterales; Enterobacteriaceae; Klebsiella
Glycoside Hydrolases (GH) in 93 proteins; GlycosylTransferases (GT) in 48 proteins; Polysaccharide Lyases (PL) in 7 proteins; Carbohydrate Esterases (CE) in 6 proteins; Auxiliary Activitys (AA) in 1 proteins; Carbohydrate-Binding Modules (CBM) in 20 proteins

GH1
  LJU40_22360 [UDV46533.1]
  LJU40_23290 [UDV46708.1]
  LJU40_21110 [UDV46308.1]
  LJU40_22275 [UDV46516.1]
  LJU40_23900 (BglA) [UDV46814.1]
  LJU40_08845 [UDV49230.1]
  LJU40_19690 (AscB) [UDV46052.1]
  LJU40_06940 [UDV48885.1]
  LJU40_15695 [UDV45334.1]
GH2
  LJU40_24835 (EbgA) [UDV46985.1]
  LJU40_15160 [UDV45235.1]
GH3
  LJU40_11875 [UDV49786.1]
  LJU40_10950 (NagZ) [UDV49611.1]
  LJU40_17315 [UDV45623.1]
  LJU40_19650 (BglX) [UDV46044.1]
GH4
  LJU40_27975 [UDV47568.1]
  LJU40_10035 [UDV49447.1]
  LJU40_27595 [UDV47500.1]
  LJU40_18820 [UDV45890.1]
  LJU40_11730 [UDV49757.1]
  LJU40_02635 [UDV48106.1]
GH5+CBM35
  LJU40_22365 [UDV50411.1]
GH8
  LJU40_26865 (BcsZ) [UDV47366.1]
  LJU40_26925 [UDV47377.1]
GH13
  LJU40_18300 (AmyA) [UDV45802.1]
  LJU40_02645 (TreC) [UDV48108.1]
  LJU40_15985 [UDV45384.1]
  LJU40_27145 [UDV47416.1]
  LJU40_14055 (TreY) [UDV45028.1]
  LJU40_15955 [UDV45378.1]
GH18
  LJU40_11325 [UDV49681.1]
GH18+CBM5
  LJU40_07570 [UDV49002.1]
  LJU40_03870 [UDV48328.1]
GH19
  LJU40_16310 [UDV45445.1]
  LJU40_18125 [UDV45770.1]
GH19+CBM73
  LJU40_04860 [UDV48516.1]
GH23
  LJU40_24210 (MltC) [UDV50432.1]
  LJU40_06700 [UDV48843.1]
  LJU40_01730 [UDV47932.1]
  LJU40_17335 (EmtA) [UDV45626.1]
  LJU40_21425 (MltF) [UDV46368.1]
  LJU40_03720 (SltY) [UDV48300.1]
GH23+CBM50+CBM50
  LJU40_05000 (MltD) [UDV48536.1]
GH24
  LJU40_09125 [UDV49279.1]
  LJU40_11495 [UDV49712.1]
  LJU40_26800 [UDV47353.1]
GH28
  LJU40_21130 [UDV46312.1]
GH31
  LJU40_27645 (YicI) [UDV47509.1]
  LJU40_08870 [UDV49235.1]
GH32
  LJU40_07155 (fragment) [UDV50240.1]
  LJU40_23355 [UDV46718.1]
  LJU40_06955 [UDV48888.1]
  LJU40_00420 [UDV47708.1]
  LJU40_07265 [UDV48943.1]
GH36
  LJU40_25125 [UDV47039.1]
  LJU40_00325 [UDV47689.1]
GH37
  LJU40_26790 [UDV47351.1]
  LJU40_17330 [UDV45625.1]
GH42
  LJU40_06320 [UDV48775.1]
  LJU40_02455 [UDV48071.1]
GH43
  LJU40_04400 [UDV48431.1]
GH43+CBM91
  LJU40_12355 [UDV49876.1]
  LJU40_24925 [UDV47002.1]
  LJU40_00200 [UDV47664.1]
GH53
  LJU40_06315 [UDV48774.1]
GH63
  LJU40_24860 (YgjK) [UDV46990.1]
GH73
  LJU40_16270 [UDV45437.1]
GH77
  LJU40_26265 (MalQ) [UDV47251.1]
GH78
  LJU40_13530 [UDV50088.1]
GH88
  LJU40_09930 [UDV49427.1]
  LJU40_00225 [UDV47669.1]
GH91
  LJU40_07250 [UDV48940.1]
  LJU40_00425 [UDV47709.1]
GH102
  LJU40_22940 (MltA) [UDV46641.1]
GH103
  LJU40_22195 (MltB) [UDV46500.1]
GH105
  LJU40_21140 [UDV46313.1]
  LJU40_17850 [UDV45721.1]
GH108
  LJU40_03860 [UDV48326.1]
  LJU40_12655 [UDV49928.1]
GH127
  LJU40_27215 [UDV47429.1]
GH186
  LJU40_10730 (MdoG) [UDV49571.1]
  LJU40_13240 [UDV50035.1]
GHnc
  LJU40_27140 [UDV47415.1]
  LJU40_12015 [UDV49812.1]
  LJU40_29255 [UDV50806.1]
  LJU40_28785 [UDV50571.1]
  LJU40_10900 (YceG) [UDV49602.1]
GT2
  LJU40_26945 (BcsA) [UDV47379.1]
  LJU40_10735 (MdoH) [UDV49572.1]
  LJU40_19235 [UDV45968.1]
  LJU40_05150 [UDV48564.1]
  LJU40_26875 (BcsA) [UDV47368.1]
  LJU40_18375 [UDV45816.1]
  LJU40_19125 [UDV45947.1]
  LJU40_27345 [UDV47451.1]
  LJU40_26570 (ArnC) [UDV47310.1]
  LJU40_19135 [UDV45949.1]
  LJU40_27410 [UDV47464.1]
  LJU40_19225 [UDV45966.1]
  LJU40_27420 [UDV47466.1]
GT4
  LJU40_19130 [UDV45948.1]
  LJU40_27400 [UDV47462.1]
  LJU40_05145 [UDV48563.1]
  LJU40_27405 [UDV47463.1]
  LJU40_05140 [UDV48562.1]
  LJU40_09815 [UDV49407.1]
GT4+GT2
  LJU40_02005 [UDV47987.1]
GT5
  LJU40_26310 (GlgA) [UDV47260.1]
GT9
  LJU40_27385 [UDV47459.1]
  LJU40_27395 (RfaQ) [UDV47461.1]
  LJU40_11275 [UDV49671.1]
  LJU40_27365 (RfaF) [UDV47455.1]
  LJU40_27370 (RfaC) [UDV47456.1]
GT19
  LJU40_04840 (LpxB) [UDV48512.1]
GT20
  LJU40_17870 (OtsA) [UDV45725.1]
GT26
  LJU40_00890 (RffM) [UDV47790.1]
GT28
  LJU40_04300 (MurG) [UDV48411.1]
GT30
  LJU40_27415 (WaaA) [UDV47465.1]
GT35
  LJU40_26305 (GlgP) [UDV47259.1]
  LJU40_26270 (MalP) [UDV47252.1]
GT51
  LJU40_04675 (MrcB) [UDV48481.1]
  LJU40_26230 (MrcA) [UDV47244.1]
  LJU40_25435 (MtgA) [UDV47098.1]
  LJU40_21260 (PbpC) [UDV46336.1]
GT56
  LJU40_00880 [UDV47788.1]
GT73
  LJU40_27375 [UDV47457.1]
GT83
  LJU40_26555 (ArnT) [UDV47307.1]
GT111+GT8
  LJU40_19145 [UDV45951.1]
GT119
  LJU40_04295 (FtsW) [UDV48410.1]
  LJU40_07855 (MrdB) [UDV49054.1]
GT120
  LJU40_00885 (WzyE) [UDV47789.1]
GT121
  LJU40_27380 [UDV47458.1]
GTnc
  LJU40_19215 [UDV45964.1]
PL2
  LJU40_10405 [UDV49509.1]
PL9
  LJU40_28210 [UDV47613.1]
PL17
  LJU40_17475 [UDV45646.1]
PL22
  LJU40_23380 [UDV46723.1]
  LJU40_23345 [UDV50421.1]
PL38
  LJU40_17470 [UDV45645.1]
  LJU40_17445 [UDV50359.1]
CE4
  LJU40_10345 (PuuE) [UDV49499.1]
CE8
  LJU40_08550 [UDV49174.1]
  LJU40_13380 [UDV50060.1]
CE9
  LJU40_08020 (NagA) [UDV49079.1]
  LJU40_25110 (NagA) [UDV47036.1]
CE11
  LJU40_04330 (LpxC) [UDV48417.1]
AA10+CBM73
  LJU40_02675 (GbpA) [UDV48113.1]
CBM34+GH13
  LJU40_05880 (MalZ) [UDV50226.1]
CBM41+CBM48+GH13
  LJU40_04660 (PulA) [UDV48478.1]
CBM48+GH13
  LJU40_14060 (GlgX) [UDV45029.1]
  LJU40_14050 (TreZ) [UDV45027.1]
  LJU40_26320 (GlgX) [UDV47262.1]
  LJU40_26325 (GlgB) [UDV47263.1]
CBM50
  LJU40_14355 (LysM) [UDV45079.1]
  LJU40_17760 (MepM) [UDV45703.1]
  LJU40_22635 (NlpD) [UDV50416.1]
  LJU40_23795 [UDV46794.1]